Organism: Triticum dicoccoides
Source: MapMan bin assignment (PLAZA 5.0)

Protein (6):
LOC119286188, LOC119348929, TRIDC3AG045370, LOC119276372, TRIDC3BG051480, TRIDC3AG034620

Protein (6):
LOC119295120, TRIDC3AG068790, TRIDC3BG077980, TRIDC4AG037070, TRIDC5AG055300, TRIDC5BG059320

MapMan bin: Cell cycle organisation > organellar DNA replication > single-stranded DNA (ssDNA) maintenance
Identifier: 13.5.5
Parent bin: Cell cycle organisation > organellar DNA replication
Child terms with annotated genes: Cell cycle organisation > organellar DNA replication > single-stranded DNA (ssDNA) maintenance > ssDNA-binding protein (SSB) (6); Cell cycle organisation > organellar DNA replication > single-stranded DNA (ssDNA) maintenance > ssDNA-binding protein (OSB) (6)
